ammonia assimilation cycle I

Organism: Calotropis gigantea
Source: CgiganteaCyc enzyme list, placed on PMN pathways by enzyme name (computationally predicted pathway/genome database)

Steps:
[L-glutamine biosynthesis I]
1. ammonium + L-glutamate + ATP => H+ + L-glutamine + ADP + phosphate (EC 6.3.1.2; GLUTAMINESYN-RXN)
   enzyme: glutamine synthetase, encoded by CAL_G000072, CAL_G016400, CAL_G005032, CAL_G009731
[L-glutamate biosynthesis IV]
2. L-glutamine + 2-oxoglutarate + NADH + H+ => 2 L-glutamate + NAD+ (EC 1.4.1.14; GLUTAMATE-SYNTHASE-NADH-RXN)
   enzyme: glutamate synthase, encoded by CAL_G008466

Genes (5): CAL_G000072, CAL_G016400, CAL_G005032, CAL_G009731, CAL_G008466

Identifier: PWY-6963
Synonyms: GS/GOGAT pathway
Pathway class: Ammonia Assimilation
Part of: superpathway of ammonia assimilation (plants)
Sub-pathways: L-glutamine biosynthesis I; L-glutamate biosynthesis IV
Evidence in the reference record: computational

Summary (from the reference record of this pathway):
The primary nitrogen assimilation routes in photosynthetic eukaryotes and prokaryotes are nitrogen fixation, nitrate assimilation, and ammonia assimilation. Ammonia is liberated by photorespiration, protein and amino acid metabolism, and the breakdown of nitrogen transport compounds. The rate of ammonia generation during photorespiration is about 10 times the rate of nitrate assimilation. The ammonia released from photorespiration is immediately re-assimilated via the ammonia assimilation cycle. The net result of this cycle is the conversion of one molecule of ammonia to one molecule of glutamate at the expense of one ATP molecule. The pathway includes two steps catalyzed by glutamine synthetase (GS) and glutamate synthase (also known as glutamine oxoglutarate aminotansferase or GOGAT), and thus is often referred to as the GS/GOGAT pathway. Two types of GOGAT are known in photosynthetic organisms - NADH-dependent, and ferredoxin-dependent. NADH-GOGAT is found in the nucleus of vascular plants, fungi, and diatoms. The ferredoxin-dependent enzyme is only found in Cyanobacteria and photosynthetic eukaryotes (see ammonia assimilation cycle II). An NADPH-dependent version of GOGAT is found in non-photosynthetic bacteria and archaea (see ammonia assimilation cycle III).
